Organism: Alkalihalophilus pseudofirmus OF4. Proteins placed by automatic annotation (unreviewed entries).

Sub-pathway: ppGpp from GTP
Step 1 of 2: GTP diphosphokinase (EC 2.7.6.5). Genes: relA/spoT (BpOF4_11760, D3FVX3)
  GTP + ATP = guanosine 3'-diphosphate 5'-triphosphate + AMP [RHEA:22088]

Not placed at a step:
Other members. Genes: BpOF4_09535 (D3FSJ4), BpOF4_01855 (D3FV12)

Pathway: ppGpp biosynthesis (purine metabolism) in Alkalihalophilus pseudofirmus OF4.
